Adenosylcobalamin biosynthesis in Pseudoalteromonas piscicida

Class: Cofactor biosynthesis. Proteins placed by automatic annotation (unreviewed entries).

Sub-pathway: adenosylcobalamin from cob(II)yrinate a,c-diamide
Step 2 of 7: corrinoid adenosyltransferase (EC 2.5.1.17). Genes: cobO (CEX98_09395, A0A2A5JRS0)
  2 cob(II)yrinate a,c diamide + reduced [electron-transfer flavoprotein] + 2 ATP = 2 adenosylcob(III)yrinate a,c-diamide + 2 triphosphate + oxidized [electron-transfer flavoprotein] + 3 H(+) [RHEA:11528]
  2 cob(II)alamin + reduced [electron-transfer flavoprotein] + 2 ATP = 2 adenosylcob(III)alamin + 2 triphosphate + oxidized [electron-transfer flavoprotein] + 3 H(+) [RHEA:28671]
Step 5 of 7: adenosylcobinamide-phosphate guanylyltransferase (EC 2.7.7.62); adenosylcobinamide kinase (EC 2.7.1.156). Genes: CEX98_09385 (A0A2A5JRL9)
  adenosylcob(III)inamide phosphate + GTP + H(+) = adenosylcob(III)inamide-GDP + diphosphate [RHEA:22712]
  adenosylcob(III)inamide + ATP = adenosylcob(III)inamide phosphate + ADP + H(+) [RHEA:15769]
  adenosylcob(III)inamide + GTP = adenosylcob(III)inamide phosphate + GDP + H(+) [RHEA:15765]
Step 7 of 7: adenosylcobinamide-GDP ribazoletransferase (EC 2.7.8.26). Genes: cobS (CEX98_09380, A0A2A5JRK1)
  alpha-ribazole + adenosylcob(III)inamide-GDP = adenosylcob(III)alamin + GMP + H(+) [RHEA:16049]
  alpha-ribazole 5'-phosphate + adenosylcob(III)inamide-GDP = adenosylcob(III)alamin 5'-phosphate + GMP + H(+) [RHEA:23560]

Sub-pathway: precorrin-2 from uroporphyrinogen III
Step 1 of 1: uroporphyrinogen-III C-methyltransferase (EC 2.1.1.107); precorrin-2 dehydrogenase (EC 1.3.1.76); sirohydrochlorin ferrochelatase (EC 4.99.1.4). Genes: cobA (CEX98_15695, A0A2A5JN16)
  uroporphyrinogen III + 2 S-adenosyl-L-methionine = precorrin-2 + 2 S-adenosyl-L-homocysteine + H(+) [RHEA:32459]
  precorrin-2 + NAD(+) = sirohydrochlorin + NADH + 2 H(+) [RHEA:15613]
  siroheme + 2 H(+) = sirohydrochlorin + Fe(2+) [RHEA:24360]

Not placed at a step:
Other members. Genes: cobQ (CEX98_09390, A0A2A5JRJ0)
